# DNA damage response > base excision repair (BER) > apurinic/apyrimidinic (AP) endonuclease activities > AP-endonuclease (APE2)

Organism: Spirodela polyrhiza
Source: MapMan bin assignment (PLAZA 5.0)

Genes assigned to this bin (1):
- Spipo11G0042600

Identifier: 14.5.10.2
Parent bin: DNA damage response > base excision repair (BER) > apurinic/apyrimidinic (AP) endonuclease activities
